A KEGG organism pathway
Organism: Gordonia mangrovi (Prokaryotes > Bacteria > Actinomycetota > Gordonia)
The steps and any description are KEGG's general ones. This genome's genes are matched to them by orthology.

## Reactions
- UDP-glucose <=> UDP-glucuronate. UDP-glucose + H2O + 2 NAD+ <=> UDP-glucuronate + 2 NADH + 2 H+ (R00286, EC 1.1.1.22). Catalysed by UDPglucose 6-dehydrogenase: NWF22_04655, NWF22_05180, NWF22_07545.
- Xylitol <=> D-Xylulose. Xylitol + NAD+ <=> D-Xylulose + NADH + H+ (R01896, EC 1.1.1.14). Catalysed by L-iditol 2-dehydrogenase: NWF22_07605.
- D-Glucose 1-phosphate => UDP-glucose. UTP + D-Glucose 1-phosphate <=> Diphosphate + UDP-glucose (R00289, EC 2.7.7.9). Catalysed by UTP--glucose-1-phosphate uridylyltransferase: NWF22_17845.
- L-Xylulose <=> L-Xylulose 1-phosphate. ATP + L-Xylulose <=> ADP + L-Xylulose 1-phosphate (R01902, EC 2.7.1.5). Catalysed by rhamnulokinase: NWF22_15800.
- L-Xylulose <=> L-Lyxose (R01906, EC 5.3.1.-). Catalysed by L-rhamnose isomerase / sugar isomerase: rhaI (NWF22_15810).
- D-Ribulose 5-phosphate <=> D-Xylulose 5-phosphate (R01529, EC 5.1.3.1). Catalysed by ribulose-phosphate 3-epimerase: rpe (NWF22_21885).

Name of this pathway: Pentose and glucuronate interconversions - Gordonia mangrovi
KEGG pathway gmg00040
Class: Metabolism > Carbohydrate metabolism
